# Nucleocytoplasmic transport - Penaeus japonicus (kuruma prawn)
KEGG pathway pja03013
Organism: Penaeus japonicus (kuruma prawn) (Eukaryotes > Animals > other Arthropods > Crustaceans)
The steps and any description are KEGG's general ones. This genome's genes are matched to them by orthology.
Class: Genetic Information Processing > Translation

[Genes]
  Nmd3 (122256214): 60S ribosomal export protein NMD3 [K07562]
  122247413: GTP-binding nuclear protein GSP1/CNR1-like [K07936]
  Ran (122263564): GTP-binding nuclear protein Ran [K07936]
  Mgtor (122253326): nucleoprotein TPR [K09291]
  Sumo (122258705): small ubiquitin-related modifier 3-like isoform X1 [K12160]
  122242575: E3 SUMO-protein ligase RanBP2 [K12172; EC 2.3.2.-]
  Hel25E (122259369): ATP-dependent RNA helicase UAP56/SUB2 [K12812; EC 5.6.2.7]
  tsu (122252438): RNA-binding protein 8A [K12876]
  mago (122267692): protein mago nashi [K12877]
  Hpr1 (122250827): THO complex subunit 1 [K12878]
  tho2 (122251636): THO complex subunit 2 [K12879]
  tex (122255393): THO complex subunit 3 [K12880]
  Ref1 (122266150): THO complex subunit 4 [K12881]
  Cbp80 (122244594): nuclear cap-binding protein subunit 1 [K12882]
  Cbp20 (122254436): nuclear cap-binding protein subunit 2 [K12883]
  122267064: ATP-dependent RNA helicase [K13025; EC 5.6.2.7]
  122264858: pinin [K13114]
  Snup (122252335): snurportin-1 [K13151]
  Srrm1 (122268115): serine/arginine repetitive matrix protein 1 [K13171]
  thoc5 (122253193): THO complex subunit 5 [K13174]
  thoc6 (122247689): THO complex subunit 6 [K13175]
  thoc7 (122246766): THO complex subunit 7 [K13176]
  Sec13 (122262499): protein transport protein SEC13 [K14004]
  Nxt1 (122261195): NTF2-related export protein 1/2 [K14285]
  122253835: exportin-T [K14288]
  Ranbp21 (122260875): exportin-5-like [K14289]
  emb (122260819): exportin-1-like isoform X1 [K14290]
  122263831: exportin-1-like isoform X1 [K14290]
  Phax (122252144): phosphorylated adapter RNA export protein [K14291]
  Fs(2)Ket (122252409): importin subunit beta-1-like isoform X1 [K14293]
  Pym (122249437): partner of Y14 and mago [K14294]
  Nup50 (122246964): nuclear pore complex protein Nup50 [K14295]
  122245955: nuclear pore complex protein Nup153 [K14296]
  Nup98-96 (122244692): nuclear pore complex protein Nup98-Nup96-like [K14297]
  122248653: nuclear pore complex protein Nup98-Nup96-like isoform X1 [K14297]
  122253466: nuclear envelope pore membrane protein POM 121-like isoform X1 [K14297]
  Rae1 (122249200): protein Rae1-like [K14298]
  Nup133 (122254336): nuclear pore complex protein Nup133-like [K14300]
  Nup107 (122254478): nuclear pore complex protein Nup107-like [K14301]
  Nup37 (122264149): nucleoporin Nup37-like [K14302]
  Nup160 (122256481): nuclear pore complex protein Nup160-like [K14303]
  Nup75 (122258311): nuclear pore complex protein Nup85-like [K14304]
  122250901: nucleoporin Nup43-like [K14305]
  122261386: nuclear pore complex protein Nup62 [K14306]
  LOC122253046 (122253046): nucleoporin p58/p45 [K14307]
  122243712: mucin-6-like [K14308]
  122248485: nuclear pore complex protein Nup93 [K14309]
  Nup205 (122250085): nuclear pore complex protein Nup205-like [K14310]
  Nup188 (122250049): nuclear pore complex protein Nup188 [K14311]
  Nup35 (122245766): nuclear pore complex protein Nup53 [K14313]
  Gp210 (122257970): nuclear pore complex protein Nup210 [K14314]
  Ndc1 (122256404): nucleoporin NDC1 [K14315]
  Nup214 (122264668): nuclear pore complex protein Nup214 [K14317]
  mbo (122248538): nuclear pore complex protein Nup88 [K14318]
  122250777: Ran GTPase-activating protein 1 [K14319]
  122257592: aladin [K14320]
  122262258: nucleoporin-like protein 2 [K14321]
  122258297: protein CASC3 [K14323]
  Bin1 (122262131): histone deacetylase complex subunit SAP18-like [K14324]
  RnpS1 (122245850): RNA-binding protein with serine-rich domain 1 [K14325]
  Upf1 (122259224): regulator of nonsense transcripts 1 [K14326; EC 5.6.2.5, 5.6.2.3]
  122244061: regulator of nonsense transcripts 2-like [K14327]
  Kap-alpha1 (122260712): importin subunit alpha-7-like [K15042]
  Pen (122249992): importin subunit alpha-1-like isoform X1 [K15043]
  Tnpo-SR (122253504): transportin-3 [K15436]
  Cse1 (122255498): exportin-2-like [K18423]
  Ranbp16 (122246657): exportin-7 [K18460]
  Dbp80 (122256392): ATP-dependent RNA helicase DDX19/DBP5 [K18655; EC 5.6.2.7]
  LOC122264896 (122264896): nucleoporin GLE1 [K18723]
  Tnpo (122253264): transportin-1 [K18752]
  Karybeta3 (122262943): importin-5 [K20222]
  msk (122255934): importin-7 [K20223]
  Ipo9 (122251618): importin-9 [K20224]
  Kr-h2 (122254473): Krueppel homolog 2-like [K20724]
  Kap-alpha3 (122246772): importin subunit alpha-4/3 [K23583]
  LOC122255584 (122255584): importin subunit alpha-4/3 [K23583]
  LOC122264194 (122264194): importin subunit alpha-4/3 [K23583]
  Impbeta11 (122256742): importin-11 [K25201]
  122267605: exportin-4 [K25203]
  ebo (122260533): exportin-6 [K25204]
